Organism: Hordeum vulgare
Source: MapMan bin assignment (PLAZA 5.0)

Genes assigned to this bin (1):
- Horvu_MOREX_2H01G681900

MapMan bin: Secondary metabolism > phenolics > flavonoid biosynthesis > dihydroflavonols > flavanone 3-hydroxylase
Identifier: 9.2.2.5.3
Parent bin: Secondary metabolism > phenolics > flavonoid biosynthesis > dihydroflavonols
